UDP-alpha-D-glucuronate biosynthesis in Duganella radicis

Class: Nucleotide-sugar biosynthesis. Proteins placed by automatic annotation (unreviewed entries).

Sub-pathway: UDP-alpha-D-glucuronate from UDP-alpha-D-glucose
Step 1 of 1: UDP-glucose 6-dehydrogenase (EC 1.1.1.22). Genes: GM676_29810 (A0A6L6PU25)
  UDP-alpha-D-glucose + 2 NAD(+) + H2O = UDP-alpha-D-glucuronate + 2 NADH + 3 H(+) [RHEA:23596]
